Organism: Durio zibethinus
Source: MapMan bin assignment (PLAZA 5.0)

Receptor activities (39):
Duzib084G0751, Duzib114G0779, Duzib068G0061, Duzib168G1448, Duzib128G1831, Duzib128G1855, Duzib150G0173, Duzib084G0638, Duzib133G1199, Duzib150G1443, Duzib150G1182, Duzib251G0328, Duzib093G1116, Duzib211G0048, Duzib150G0697, Duzib248G1280, Duzib205G0284, Duzib187G0308, Duzib192G0930, Duzib106G2059, Duzib235G0551, Duzib170G0012, Duzib168G0920, Duzib235G0278, Duzib235G0457,
Duzib084G0190, Duzib106G0085, Duzib205G0675, Duzib068G1364, Duzib168G2241, Duzib192G0465, Duzib205G2034, Duzib133G1278, Duzib187G0282, Duzib205G1436, Duzib168G2048, Duzib268G1356, Duzib093G1825, Duzib106G1062

Signal transducer (1):
Duzib150G1135

Signal transducer (1):
Duzib268G1554

Signal transducer (2):
Duzib106G1351, Duzib114G0877

Signal transducer (5):
Duzib106G1967, Duzib114G0911, Duzib150G1491, Duzib168G0263, Duzib170G0696

Modulator (2):
Duzib093G0142, Duzib128G0418

MapMan bin: Phytohormone action > abscisic acid > perception and signalling
Identifier: 11.1.2
Parent bin: Phytohormone action > abscisic acid
Child terms with annotated genes: Phytohormone action > abscisic acid > perception and signalling > receptor activities (39); Phytohormone action > abscisic acid > perception and signalling > signal transducer (AIP2) (1); Phytohormone action > abscisic acid > perception and signalling > signal transducer (RHA2) (1); Phytohormone action > abscisic acid > perception and signalling > signal transducer (KEG) (2); Phytohormone action > abscisic acid > perception and signalling > signal transducer (SDIR1) (5); Phytohormone action > abscisic acid > perception and signalling > perception modulator (ABAR) (2)
